A KEGG organism pathway
Organism: Micromonospora cathayae (Prokaryotes > Bacteria > Actinomycetota > Micromonospora)
Projected from a reference pathway through KEGG orthologs, so not all of it need apply to this organism.
Only part of this genome's gene assignments is listed here.

## Genes
- secA (PVK37_11625): preprotein translocase subunit SecA [K03070; EC 7.4.2.8]
- secA2 (PVK37_18870): preprotein translocase subunit SecA [K03070; EC 7.4.2.8]
- secE (PVK37_02625): preprotein translocase subunit SecE [K03073]
- secF (PVK37_17420): preprotein translocase subunit SecF [K03074]
- secG (PVK37_27745): preprotein translocase subunit SecG [K03075]
- secY (PVK37_02440): preprotein translocase subunit SecY [K03076]
- ffh (PVK37_13995): signal recognition particle subunit SRP54 [K03106; EC 3.6.5.4]
- ftsY (PVK37_13970): fused signal recognition particle receptor [K03110]
- tatA (PVK37_19225): sec-independent protein translocase protein TatA [K03116]
- tatC (PVK37_19230): sec-independent protein translocase protein TatC [K03118]
- yajC (PVK37_17410): preprotein translocase subunit YajC [K03210]

This pathway is Bacterial secretion system - Micromonospora cathayae.
KEGG pathway mcay03070
Class: Environmental Information Processing > Membrane transport

Gram-negative bacteria secrete a wide range of proteins whose functions include biogenesis of organelles, such as pilli and flagella, nutrient acquisition, virulence, and efflux of drugs and other toxins. Six distinct secretion systems have been shown to mediate protein export through the inner and outer membranes of Gram-negative bacteria. These pathways are highly conserved throughout the Gram-negative bacterial species. In Gram-positive bacteria, secreted proteins are commonly translocated across the single membrane by the Sec pathway or the two-arginine (Tat) pathway.
